Novobiocin biosynthesis - Imperialibacter sp. tig00000051
KEGG pathway imp00401
Organism: Imperialibacter sp. tig00000051 (Prokaryotes > Bacteria > Bacteroidota > Imperialibacter)
Projected from a reference pathway through KEGG orthologs, so not all of it need apply to this organism.
Only part of this genome's gene assignments is listed here.
Class: Metabolism > Biosynthesis of other secondary metabolites

[Reactions]
- L-Tyrosine <=> 3-(4-Hydroxyphenyl)pyruvate. L-Tyrosine + 2-Oxoglutarate <=> 3-(4-Hydroxyphenyl)pyruvate + L-Glutamate (R00734, EC 2.6.1.1). Catalysed by aspartate aminotransferase: ACMVP2_08195.
